Organism: Piromyces finnis. Proteins placed by automatic annotation (unreviewed entries).

Sub-pathway: XMP from IMP
Step 1 of 1: IMP dehydrogenase (EC 1.1.1.205). Genes: BCR36DRAFT_579007 (A0A1Y1VNE6)
  IMP + NAD(+) + H2O = XMP + NADH + H(+) [RHEA:11708]

Pathway: XMP biosynthesis via de novo pathway (purine metabolism) in Piromyces finnis.
